Heparan sulfate biosynthesis in Drosophila busckii

Class: Glycan metabolism. Proteins placed by automatic annotation (unreviewed entries).

Member: protein xylosyltransferase (EC 2.4.2.26). Genes: Dbus_chr3Lg1072 (A0A0M5J3Q6)
  L-seryl-[protein] + UDP-alpha-D-xylose = 3-O-(beta-D-xylosyl)-L-seryl-[protein] + UDP + H(+) [RHEA:50192]
Other members. Genes: Dbus_chr3Lg394 (A0A0M4E8K9)
